Biotin metabolism in unclassified Bacteroidales (metagenomic species pangenome msp_1978)
Subsystem of Gut microbiome atlas model msp_1978, a genome-scale metabolic model of unclassified Bacteroidales (metagenomic species pangenome msp_1978). It holds 5 reactions.
The model file names no subsystems; reactions are grouped by the subsystem or pathway that their identifiers have in BiGG, VMH, KEGG or MetaCyc, so a group may be only a fragment of its pathway.

reaction | equation | compartment | EC | gene rule | PMID
Biotin:CoA ligase (AMP-forming) | PPi + Biotinyl-5-AMP → ATP + H+ + BIOT | cytosol | 6.2.1.11, 6.3.4.9, 6.3.4.10, 6.3.4.11, 6.3.4.15 | - | -
7,8-Diaminononanoate:carbon-dioxide cyclo-ligase | ATP + CO2 + 7-8-Diaminononanoate → ADP + Phosphate + 3 H+ + Dethiobiotin | cytosol | 6.3.3.3 | - | -
6-Carboxyhexanoyl-CoA:L-alanine C-carboxyhexanoyltransferase | L-Alanine + H+ + Pimeloyl-CoA → CoA + CO2 + 8-Amino-7-oxononanoate | cytosol | 2.3.1.47 | - | -
S-Adenosyl-L-methionine:8-amino-7-oxononanoate aminotransferase | 7-8-Diaminononanoate + S-Adenosyl-4-methylthio-2-oxobutanoate → S-Adenosyl-L-methionine + 8-Amino-7-oxononanoate | cytosol | 2.6.1.62 | - | -
Biotinyl-5'-AMP:apo-[carboxylase] ligase (AMP-forming) | Biotinyl-5-AMP + Apo-[carboxylase] → AMP + Holo-[carboxylase] | cytosol | 6.3.4.9, 6.3.4.10, 6.3.4.11, 6.3.4.15 | - | -